# Cysteine and methionine metabolism - Roseivivax marinus
KEGG pathway rmh00270
Organism: Roseivivax marinus (Prokaryotes > Bacteria > Alphaproteobacteria > Roseivivax)
Projected from a reference pathway through KEGG orthologs, so not all of it need apply to this organism.
Class: Metabolism > Amino acid metabolism

## Cysteine biosynthesis, serine => cysteine (module M00021, complete in this genome)
Step 1: L-Serine <=> O-Acetyl-L-serine. L-Serine + Acetyl-CoA <=> O-Acetyl-L-serine + CoA (R00586, EC 2.3.1.30). Catalysed by serine O-acetyltransferase: cysE (LVO79_11890).
Step 2: O-Acetyl-L-serine + Hydrogen sulfide => L-Cysteine. O-Acetyl-L-serine + Hydrogen sulfide <=> L-Cysteine + Acetate (R00897, EC 2.5.1.47). Catalysed by cysteine synthase: LVO79_04385.

## Methionine biosynthesis, aspartate => homoserine => methionine (module M00017, partly present)
Step 1: L-Aspartate => 4-Phospho-L-aspartate. ATP + L-Aspartate <=> ADP + 4-Phospho-L-aspartate (R00480, EC 2.7.2.4). Catalysed by aspartate kinase: LVO79_02960, LVO79_13455.
Step 2: 4-Phospho-L-aspartate => L-Aspartate 4-semialdehyde. L-Aspartate 4-semialdehyde + Orthophosphate + NADP+ <=> 4-Phospho-L-aspartate + NADPH + H+ (R02291, EC 1.2.1.11). Catalysed by aspartate-semialdehyde dehydrogenase: LVO79_15880.
Step 3: L-Aspartate 4-semialdehyde <=> L-Homoserine. L-Homoserine + NAD+ <=> L-Aspartate 4-semialdehyde + NADH + H+ (R01773, EC 1.1.1.3). Catalysed by homoserine dehydrogenase: LVO79_05470. Alternatively: L-Homoserine + NADP+ <=> L-Aspartate 4-semialdehyde + NADPH + H+ (R01775, EC 1.1.1.3). Catalysed by homoserine dehydrogenase: LVO79_05470.
Step 4: L-Homoserine <=> O-Succinyl-L-homoserine. Succinyl-CoA + L-Homoserine <=> CoA + O-Succinyl-L-homoserine (R01777, EC 2.3.1.46). Catalysed by homoserine O-succinyltransferase/O-acetyltransferase: metA (LVO79_06375).
Step 5: O-Succinyl-L-homoserine => L-Cystathionine. O-Succinyl-L-homoserine + L-Cysteine <=> L-Cystathionine + Succinate (R03260, EC 2.5.1.48). Catalysed by cystathionine gamma-synthase: LVO79_08145.
Step 6: From the product of step 3: L-Homoserine => O-Phospho-L-homoserine. Reaction R01771. No gene is listed for this step.
Step 7: O-Phospho-L-homoserine => L-Cystathionine. Reaction R13363. No gene is listed for this step.
Step 8: L-Cystathionine => L-Homocysteine. L-Cystathionine + H2O <=> L-Homocysteine + Ammonia + Pyruvate (R01286, EC 4.4.1.13). Catalysed by cysteine-S-conjugate beta-lyase: LVO79_17755.
Step 9: L-Homocysteine => L-Methionine. Reaction R00946 or R04405. No gene is listed for this step.

## Methionine degradation (module M00035, partly present)
Step 1: L-Methionine => S-Adenosyl-L-methionine. Orthophosphate + Diphosphate + S-Adenosyl-L-methionine <=> ATP + L-Methionine + H2O (R00177, EC 2.5.1.6). Catalysed by S-adenosylmethionine synthetase: metK (LVO79_02280).
Step 2: S-Adenosyl-L-methionine => S-Adenosyl-L-homocysteine. Reaction R04858. No gene is listed for this step.
Step 3: S-Adenosyl-L-homocysteine => L-Homocysteine. S-Adenosyl-L-homocysteine + H2O <=> Adenosine + L-Homocysteine (R00192, EC 3.13.2.1). Catalysed by adenosylhomocysteinase: ahcY (LVO79_16625).
Step 4: L-Serine + L-Homocysteine => L-Cystathionine. Reaction R01290. No gene is listed for this step.

## Further reactions
  5'-Methylthioadenosine => S-Methyl-5-thio-D-ribose 1-phosphate. 5'-Methylthioadenosine + Orthophosphate <=> Adenine + S-Methyl-5-thio-D-ribose 1-phosphate (R01402, EC 2.4.2.28). Catalysed by 5'-methylthioadenosine phosphorylase: LVO79_02925; purine-nucleoside/S-methyl-5'-thioadenosine phosphorylase / adenosine deaminase: pgeF (LVO79_13160).
  4-Methylthio-2-oxobutanoic acid => L-Methionine. 4-Methylthio-2-oxobutanoic acid + L-Glutamate <=> L-Methionine + 2-Oxoglutarate (R07396, EC 2.6.1.57). Catalysed by aromatic-amino-acid transaminase: LVO79_00650.
  Methanethiol => L-Methionine. O-Acetyl-L-homoserine + Methanethiol <=> L-Methionine + Acetate (R00651, EC 2.5.1.49). Catalysed by O-acetylhomoserine (thiol)-lyase: LVO79_03185.
  L-Homoserine => O-Acetyl-L-homoserine. Acetyl-CoA + L-Homoserine <=> CoA + O-Acetyl-L-homoserine (R01776, EC 2.3.1.31). Catalysed by homoserine O-succinyltransferase/O-acetyltransferase: metA.
  O-Acetyl-L-homoserine => L-Homocysteine. O-Acetyl-L-homoserine + Hydrogen sulfide <=> L-Homocysteine + Acetate (R01287, EC 2.5.1.49). Catalysed by O-acetylhomoserine (thiol)-lyase: LVO79_03185.
  O-Acetyl-L-homoserine => L-Homocysteine. O-Acetyl-L-homoserine + Thiosulfate + Thioredoxin + H+ <=> L-Homocysteine + Sulfite + Thioredoxin disulfide + Acetate (R02026). Catalysed by cystathionine gamma-synthase: LVO79_08145; O-acetylhomoserine (thiol)-lyase: LVO79_03185.
  O-Acetyl-L-homoserine => L-Cystathionine. O-Acetyl-L-homoserine + L-Cysteine <=> L-Cystathionine + Acetate (R03217, EC 2.5.1.48). Catalysed by cystathionine gamma-synthase: LVO79_08145.
  O-Succinyl-L-homoserine => 2-Oxobutanoate. O-Succinyl-L-homoserine + H2O <=> 2-Oxobutanoate + Succinate + Ammonia (R00999, EC 2.5.1.48). Catalysed by cystathionine gamma-synthase: LVO79_08145.
  2-Oxobutanoate <=> (S)-2-Aminobutanoate. (S)-2-Aminobutanoate + 2-Oxoglutarate <=> 2-Oxobutanoate + L-Glutamate (R10991, EC 2.6.1.42). Catalysed by branched-chain amino acid aminotransferase: LVO79_12865, LVO79_14885, LVO79_15180.
  (S)-2-Aminobutanoate => gamma-L-Glutamyl-L-2-aminobutyrate. ATP + L-Glutamate + (S)-2-Aminobutanoate <=> ADP + Orthophosphate + gamma-L-Glutamyl-L-2-aminobutyrate (R10993, EC 6.3.2.2). Catalysed by glutamate---cysteine ligase: LVO79_00955.
  O-Succinyl-L-homoserine => L-Homocysteine. O-Succinyl-L-homoserine + Hydrogen sulfide <=> L-Homocysteine + Succinate (R01288, EC 2.5.1.48, 2.5.1.-). Catalysed by cystathionine gamma-synthase: LVO79_08145; O-succinylhomoserine sulfhydrylase: metZ (LVO79_12170).
  L-Cysteine <=> Pyruvate. L-Cysteine + H2O <=> Hydrogen sulfide + Pyruvate + Ammonia (R00782, EC 4.4.1.13). Catalysed by cysteine-S-conjugate beta-lyase: LVO79_17755.
  3-Sulfino-L-alanine => 3-Sulfinylpyruvate. 3-Sulfino-L-alanine + 2-Oxoglutarate <=> 3-Sulfinylpyruvate + L-Glutamate (R02619, EC 2.6.1.1). Catalysed by aspartate aminotransferase: LVO79_12680.
  Mercaptopyruvate => Pyruvate. Mercaptopyruvate + Thioredoxin <=> Hydrogen sulfide + Pyruvate + Thioredoxin disulfide (R03105, EC 2.8.1.2). Catalysed by thiosulfate/3-mercaptopyruvate sulfurtransferase: sseA (LVO79_00645), LVO79_13575.
  L-Cysteine <=> Mercaptopyruvate. L-Cysteine + 2-Oxoglutarate <=> Mercaptopyruvate + Glutamate (R00896, EC 2.6.1.1). Catalysed by aspartate aminotransferase: LVO79_12680.
  L-Cysteate <=> 3-Sulfopyruvate. L-Cysteate + 2-Oxoglutarate <=> 3-Sulfopyruvate + L-Glutamate (R02433, EC 2.6.1.1). Catalysed by aspartate aminotransferase: LVO79_12680.
  L-Cystine => Thiocysteine. L-Cystine + H2O <=> Pyruvate + Ammonia + Thiocysteine (R02408, EC 4.4.1.13). Catalysed by cysteine-S-conjugate beta-lyase: LVO79_17755.
  L-Serine => Dehydroalanine. L-Serine <=> Dehydroalanine + H2O (R00590, EC 4.3.1.17). Catalysed by L-serine dehydratase: LVO79_11865.
  O-Phospho-L-serine <=> 3-Phosphonooxypyruvate. O-Phospho-L-serine + 2-Oxoglutarate <=> 3-Phosphonooxypyruvate + L-Glutamate (R04173, EC 2.6.1.52). Catalysed by phosphoserine aminotransferase: LVO79_14500.
  3-Phosphonooxypyruvate <=> 3-Phospho-D-glycerate. 3-Phospho-D-glycerate + NAD+ <=> 3-Phosphonooxypyruvate + NADH + H+ (R01513, EC 1.1.1.95). Catalysed by D-3-phosphoglycerate dehydrogenase / 2-oxoglutarate reductase: LVO79_02490, serA (LVO79_14495), LVO79_19390, LVO79_20400.
  O-Phospho-L-serine => L-Cysteine. O-Phospho-L-serine + Hydrogen sulfide <=> L-Cysteine + Orthophosphate (R07274, EC 2.5.1.47). Catalysed by cysteine synthase: LVO79_04385.
  L-Methionine S-oxide => L-Methionine. L-Methionine + Thioredoxin disulfide + H2O <=> L-Methionine S-oxide + Thioredoxin (R02025, EC 1.8.4.14). Catalysed by L-methionine (R)-S-oxide reductase: LVO79_01815.
  (2R)-3-Sulfolactate <=> 3-Sulfopyruvate. (2R)-3-Sulfolactate + NAD+ <=> 3-Sulfopyruvate + NADH + H+ (R07136, EC 1.1.1.37). Catalysed by malate dehydrogenase: mdh (LVO79_01045).

## Modules complete in this genome
  Cysteine biosynthesis, serine => cysteine (M00021)
